A KEGG organism pathway
Organism: Serratia marcescens WW4 (Prokaryotes > Bacteria > Enterobacteria > Serratia)
Projected from a reference pathway through KEGG orthologs, so not all of it need apply to this organism.

Genes:
- tolC (SMWW4_v1c42010): transport channel [K12340]
- SMWW4_v1c31250: putative secretion protein [K02465]
- secD (SMWW4_v1c10110): preprotein translocase subunit SecD [K03072]
- secF (SMWW4_v1c10120): preprotein translocase subunit SecF [K03074]
- secE (SMWW4_v1c02740): preprotein translocase membrane subunit [K03073]
- secG (SMWW4_v1c04280): preprotein translocase subunit SecG [K03075]
- secY (SMWW4_v1c44860): preprotein translocase membrane subunit [K03076]
- yajC (SMWW4_v1c10100): preprotein translocase subunit YajC [K03210]
- yidC (SMWW4_v1c00300): membrane protein insertase [K03217]
- secA (SMWW4_v1c07560): preprotein translocase subunit, ATPase [K03070; EC 7.4.2.8]
- secM (SMWW4_v1c07550): regulator of secA translation [K13301]
- ftsY (SMWW4_v1c02220): signal recognition particle receptor [K03110]
- secB (SMWW4_v1c47480): protein export chaperone [K03071]
- ffh (SMWW4_v1c08350): signal recognition particle (SRP) component with 4.5S RNA (ffs) [K03106; EC 3.6.5.4]
- tatA (SMWW4_v1c02530): sec-independent protein translocase protein TatA [K03116]
- tatB (SMWW4_v1c02540): sec-independent protein translocase protein TatB [K03117]
- tatC (SMWW4_v1c02550): sec-independent protein translocase protein TatC [K03118]
- SMWW4_v1c11620: twin arginine translocase protein
- SMWW4_v1c44490: hemolysin activator HlyB domain-containing protein [K11017]
- SMWW4_v1c44500: filamentous hemagglutinin outer membrane protein [K11016]
- SMWW4_v1c06360: type VI secretion system Vgr family protein [K11904]
- SMWW4_v1c30000: Rhs element Vgr protein [K11904]
- SMWW4_v1c30310: Rhs element Vgr protein [K11904]
- SMWW4_v1c31530: hypothetical protein [K11904]
- SMWW4_v1c30160: type VI secretion system secreted protein Hcp [K11903]
- SMWW4_v1c31580: hypothetical protein [K11903]
- SMWW4_v1c41490: type VI secretion system effector [K11903]
- SMWW4_v1c41500: type VI secretion system effector [K11903]
- vasD (SMWW4_v1c30080): type VI secretion system protein VasD [K11906]
- SMWW4_v1c31480: hypothetical protein [K11906]
- impL (SMWW4_v1c30110): type VI secretion system protein ImpL [K11891]
- SMWW4_v1c31450: type VI secretion protein IcmF [K11891]
- impK (SMWW4_v1c30100): type VI secretion system protein ImpK [K11892]
- SMWW4_v1c31460: hypothetical protein [K11892]
- vasG (SMWW4_v1c30290): type VI secretion system protein VasG [K11907]
- clpV (SMWW4_v1c31540): type VI secretion ATPase, ClpV family [K11907]

This pathway is Bacterial secretion system - Serratia marcescens WW4.
KEGG pathway smw03070
Class: Environmental Information Processing > Membrane transport

Gram-negative bacteria secrete a wide range of proteins whose functions include biogenesis of organelles, such as pilli and flagella, nutrient acquisition, virulence, and efflux of drugs and other toxins. Six distinct secretion systems have been shown to mediate protein export through the inner and outer membranes of Gram-negative bacteria. These pathways are highly conserved throughout the Gram-negative bacterial species. In Gram-positive bacteria, secreted proteins are commonly translocated across the single membrane by the Sec pathway or the two-arginine (Tat) pathway.
